Folate biosynthesis - Luteibacter pinisoli
KEGG pathway lpy00790
Organism: Luteibacter pinisoli (Prokaryotes > Bacteria > other Gammaproteobacteria > Luteibacter)
Projected from a reference pathway through KEGG orthologs, so not all of it need apply to this organism.
Class: Metabolism > Metabolism of cofactors and vitamins

PreQ1 biosynthesis, GTP => 7-Aminomethyl-7-deazaguanine (module M00988, complete in this genome):
1) GTP => Formamidopyrimidine nucleoside triphosphate. GTP + H2O <=> Formamidopyrimidine nucleoside triphosphate (R00428, EC 3.5.4.16). Catalysed by GTP cyclohydrolase IA: folE (FIV34_18515); GTP cyclohydrolase IB: FIV34_14360.
2) Formamidopyrimidine nucleoside triphosphate => 2,5-Diaminopyrimidine nucleoside triphosphate. Formamidopyrimidine nucleoside triphosphate + H2O <=> 2,5-Diaminopyrimidine nucleoside triphosphate + Formate (R05046, EC 3.5.4.16). Catalysed by GTP cyclohydrolase IA: folE; GTP cyclohydrolase IB: FIV34_14360.
3) 2,5-Diaminopyrimidine nucleoside triphosphate <=> 2,5-Diamino-6-(5'-triphosphoryl-3',4'-trihydroxy-2'-oxopentyl)-amino-4-oxopyrimidine (R05048, EC 3.5.4.16). Catalysed by GTP cyclohydrolase IA: folE; GTP cyclohydrolase IB: FIV34_14360.
4) 2,5-Diamino-6-(5'-triphosphoryl-3',4'-trihydroxy-2'-oxopentyl)-amino-4-oxopyrimidine => 7,8-Dihydroneopterin 3'-triphosphate. 7,8-Dihydroneopterin 3'-triphosphate + H2O <=> 2,5-Diamino-6-(5'-triphosphoryl-3',4'-trihydroxy-2'-oxopentyl)-amino-4-oxopyrimidine (R04639, EC 3.5.4.16). Catalysed by GTP cyclohydrolase IA: folE; GTP cyclohydrolase IB: FIV34_14360.
5) 7,8-Dihydroneopterin 3'-triphosphate => 6-Carboxy-5,6,7,8-tetrahydropterin. 7,8-Dihydroneopterin 3'-triphosphate + H2O <=> 6-Carboxy-5,6,7,8-tetrahydropterin + Acetaldehyde + Triphosphate (R09959, EC 4.1.2.50). Catalysed by 6-pyruvoyltetrahydropterin/6-carboxytetrahydropterin synthase: queD (FIV34_01490).
6) 6-Carboxy-5,6,7,8-tetrahydropterin => 7-Carboxy-7-carbaguanine. 6-Carboxy-5,6,7,8-tetrahydropterin <=> 7-Carboxy-7-carbaguanine + Ammonia (R10002, EC 4.3.99.3). Catalysed by 7-carboxy-7-deazaguanine synthase: queE (FIV34_16995).
7) 7-Carboxy-7-carbaguanine => 7-Cyano-7-carbaguanine. 2 ATP + Ammonia + 7-Carboxy-7-carbaguanine <=> 2 AMP + 2 Diphosphate + 7-Cyano-7-carbaguanine (R09978, EC 6.3.4.20). Catalysed by 7-cyano-7-deazaguanine synthase: queC (FIV34_16990).
8) 7-Cyano-7-carbaguanine => 7-Aminomethyl-7-carbaguanine. 7-Aminomethyl-7-carbaguanine + 2 NADP+ <=> 7-Cyano-7-carbaguanine + 2 NADPH + 2 H+ (R07605, EC 1.7.1.13). Catalysed by 7-cyano-7-deazaguanine reductase: queF (FIV34_19270).

Tetrahydrofolate biosynthesis, GTP => THF (module M00126, partly present):
1) GTP => Formamidopyrimidine nucleoside triphosphate. Reaction R00428 (folE, FIV34_14360), as in step 1 of module M00988.
2) Formamidopyrimidine nucleoside triphosphate => 2,5-Diaminopyrimidine nucleoside triphosphate. Reaction R05046 (folE, FIV34_14360), as in step 2 of module M00988.
3) 2,5-Diaminopyrimidine nucleoside triphosphate => 2,5-Diamino-6-(5'-triphosphoryl-3',4'-trihydroxy-2'-oxopentyl)-amino-4-oxopyrimidine. Reaction R05048 (folE, FIV34_14360), as in step 3 of module M00988.
4) 2,5-Diamino-6-(5'-triphosphoryl-3',4'-trihydroxy-2'-oxopentyl)-amino-4-oxopyrimidine => 7,8-Dihydroneopterin 3'-triphosphate. Reaction R04639 (folE, FIV34_14360), as in step 4 of module M00988.
5) 7,8-Dihydroneopterin 3'-triphosphate => Dihydroneopterin phosphate. Reaction R04638. No gene is listed for this step.
6) Dihydroneopterin phosphate => 7,8-Dihydroneopterin. Reaction R04621. No gene is listed for this step.
7) 7,8-Dihydroneopterin => 6-(Hydroxymethyl)-7,8-dihydropterin. 7,8-Dihydroneopterin <=> Glycolaldehyde + 6-(Hydroxymethyl)-7,8-dihydropterin (R03504, EC 4.1.2.25). Catalysed by 7,8-dihydroneopterin aldolase/epimerase/oxygenase: folB (FIV34_18885).
8) 6-(Hydroxymethyl)-7,8-dihydropterin => 6-Hydroxymethyl-7,8-dihydropterin diphosphate. ATP + 6-(Hydroxymethyl)-7,8-dihydropterin <=> AMP + 6-Hydroxymethyl-7,8-dihydropterin diphosphate (R03503, EC 2.7.6.3). Catalysed by 2-amino-4-hydroxy-6-hydroxymethyldihydropteridine diphosphokinase: folK (FIV34_13885), folK (FIV34_18875).
9) From the product of step 7: 6-(Hydroxymethyl)-7,8-dihydropterin => Dihydropteroate. 6-(Hydroxymethyl)-7,8-dihydropterin + 4-Aminobenzoate <=> Dihydropteroate + H2O (R03066, EC 2.5.1.15). Catalysed by dihydropteroate synthase: folP (FIV34_12420).
10) From the product of step 8: 6-Hydroxymethyl-7,8-dihydropterin diphosphate => Dihydropteroate. 6-Hydroxymethyl-7,8-dihydropterin diphosphate + 4-Aminobenzoate <=> Diphosphate + Dihydropteroate (R03067, EC 2.5.1.15). Catalysed by dihydropteroate synthase: folP.
11) Dihydropteroate => Dihydrofolate. ATP + Dihydropteroate + L-Glutamate <=> ADP + Orthophosphate + Dihydrofolate (R02237, EC 6.3.2.12, 6.3.2.17). Catalysed by dihydrofolate synthase / folylpolyglutamate synthase: folC (FIV34_14025).
12) Dihydrofolate <=> Tetrahydrofolate. Tetrahydrofolate + NAD+ <=> Dihydrofolate + NADH + H+ (R00936, EC 1.5.1.3). Catalysed by dihydrofolate reductase: FIV34_15160. Alternatively: Tetrahydrofolate + NADP+ <=> Dihydrofolate + NADPH + H+ (R00939, EC 1.5.1.3). Catalysed by dihydrofolate reductase: FIV34_15160.

Molybdenum cofactor biosynthesis, GTP => molybdenum cofactor (module M00880, partly present):
1) GTP => (8S)-3',8-Cyclo-7,8-dihydroguanosine 5'-triphosphate. GTP + S-Adenosyl-L-methionine + Reduced acceptor <=> (8S)-3',8-Cyclo-7,8-dihydroguanosine 5'-triphosphate + 5'-Deoxyadenosine + L-Methionine + Acceptor (R09394, EC 4.1.99.22). Catalysed by GTP 3',8-cyclase: moaA (FIV34_16060).
2) (8S)-3',8-Cyclo-7,8-dihydroguanosine 5'-triphosphate => Precursor Z. (8S)-3',8-Cyclo-7,8-dihydroguanosine 5'-triphosphate + H2O <=> Precursor Z + Diphosphate (R11372, EC 4.6.1.17). Catalysed by cyclic pyranopterin monophosphate synthase: FIV34_16045.
3) Precursor Z => Molybdopterin. Precursor Z + 2 Thiocarboxy-[sulfur-carrier protein] <=> Molybdopterin + 2 Sulfur-carrier protein (R09395, EC 2.8.1.12). Catalysed by molybdopterin synthase catalytic subunit: FIV34_16050.
4) Molybdopterin => Adenylated molybdopterin. Reaction R09726. No gene is listed for this step.
5) Adenylated molybdopterin => Molybdoenzyme molybdenum cofactor. Adenylated molybdopterin + Molybdate <=> Molybdoenzyme molybdenum cofactor + AMP + H2O (R09735, EC 2.10.1.1). Catalysed by molybdopterin molybdotransferase: FIV34_16040, FIV34_03300.

Further reactions:
* GTP => 2,5-Diamino-6-(5-phospho-D-ribosylamino)pyrimidin-4(3H)-one. GTP + 4 H2O <=> Formate + 2,5-Diamino-6-(5-phospho-D-ribosylamino)pyrimidin-4(3H)-one + 2 Orthophosphate (R00425, EC 3.5.4.25). Catalysed by 3,4-dihydroxy 2-butanone 4-phosphate synthase / GTP cyclohydrolase II: ribB (FIV34_16695).
* 7,8-Dihydroneopterin 3'-triphosphate => 6-Pyruvoyltetrahydropterin. 7,8-Dihydroneopterin 3'-triphosphate <=> 6-Pyruvoyltetrahydropterin + Triphosphate (R04286, EC 4.2.3.12). Catalysed by 6-pyruvoyltetrahydropterin/6-carboxytetrahydropterin synthase: queD.
* 7,8-Dihydroneopterin => 7,8-Dihydroxanthopterin. 7,8-Dihydroneopterin + Oxygen <=> 7,8-Dihydroxanthopterin + Formate + Glycolaldehyde (R11037, EC 1.13.11.81). Catalysed by 7,8-dihydroneopterin aldolase/epimerase/oxygenase: folB.
* 7,8-Dihydroneopterin <=> 7,8-Dihydromonapterin (R11073, EC 5.1.99.8). Catalysed by 7,8-dihydroneopterin aldolase/epimerase/oxygenase: folB.
* Dihydrofolate <=> Folate. Dihydrofolate + NAD+ <=> Folate + NADH + H+ (R02235, EC 1.5.1.3). Catalysed by dihydrofolate reductase: FIV34_15160.
* Folate => Tetrahydrofolate. Tetrahydrofolate + 2 NAD+ <=> Folate + 2 NADH + 2 H+ (R00937, EC 1.5.1.3). Catalysed by dihydrofolate reductase: FIV34_15160.
* Tetrahydrofolate <=> THF-L-glutamate. ATP + Tetrahydrofolate + L-Glutamate <=> ADP + Orthophosphate + THF-L-glutamate (R00942, EC 6.3.2.17). Catalysed by dihydrofolate synthase / folylpolyglutamate synthase: folC.
* Folate => Tetrahydrofolate. Tetrahydrofolate + 2 NADP+ <=> Folate + 2 NADPH + 2 H+ (R00940, EC 1.5.1.3). Catalysed by dihydrofolate reductase: FIV34_15160.
* Dihydrofolate <=> Folate. Dihydrofolate + NADP+ <=> Folate + NADPH + H+ (R02236, EC 1.5.1.3). Catalysed by dihydrofolate reductase: FIV34_15160.
* Tetrahydrobiopterin => 4a-Hydroxytetrahydrobiopterin. L-Phenylalanine + Tetrahydrobiopterin + Oxygen <=> L-Tyrosine + 4a-Hydroxytetrahydrobiopterin (R07211, EC 1.14.16.1). Catalysed by phenylalanine-4-hydroxylase: FIV34_00670.
* 4a-Hydroxytetrahydrobiopterin => Dihydrobiopterin. 4a-Hydroxytetrahydrobiopterin <=> Dihydrobiopterin + H2O (R04734, EC 4.2.1.96). Catalysed by 4a-hydroxytetrahydrobiopterin dehydratase: FIV34_07165.
* 7,8-Dihydrobiopterin => Tetrahydrobiopterin. Tetrahydrobiopterin + NADP+ <=> 7,8-Dihydrobiopterin + NADPH + H+ (R11765, EC 1.5.1.3, 1.5.1.33). Catalysed by dihydrofolate reductase: FIV34_15160; pteridine reductase: FIV34_18865.
* Molybdoenzyme molybdenum cofactor => Guanylyl molybdenum cofactor. Molybdoenzyme molybdenum cofactor + GTP <=> Guanylyl molybdenum cofactor + Diphosphate (R11581, EC 2.7.7.77). Catalysed by molybdenum cofactor guanylyltransferase: FIV34_03305.
* Molybdoenzyme molybdenum cofactor => Cytidylyl molybdenum cofactor. Molybdoenzyme molybdenum cofactor + CTP <=> Cytidylyl molybdenum cofactor + Diphosphate (R11582, EC 2.7.7.76). Catalysed by molybdenum cofactor cytidylyltransferase: FIV34_00405.
* 4-Amino-4-deoxychorismate => 4-Aminobenzoate. 4-Amino-4-deoxychorismate <=> 4-Aminobenzoate + Pyruvate (R05553, EC 4.1.3.38). Catalysed by 4-amino-4-deoxychorismate lyase: pabC (FIV34_13485).
* Biopterin => Tetrahydrobiopterin. Tetrahydrobiopterin + 2 NADP+ <=> Biopterin + 2 NADPH + 2 H+ (R01812, EC 1.5.1.33). Catalysed by pteridine reductase: FIV34_18865.
* Biopterin => 7,8-Dihydrobiopterin. 7,8-Dihydrobiopterin + NADP+ <=> Biopterin + NADPH + H+ (R12644, EC 1.5.1.33). Catalysed by pteridine reductase: FIV34_18865.
* Chorismate => 4-Amino-4-deoxychorismate. Chorismate + 2 L-Glutamine + H2O <=> 4-Amino-4-deoxychorismate + 2 L-Glutamate + Ammonia (R12939, EC 2.6.1.123). Catalysed by 4-amino-4-deoxychorismate synthase (2-amino-4-deoxychorismate-forming) component I: FIV34_13490.
* THF-polyglutamate <=> THF-polyglutamate. ATP + THF-polyglutamate(n) + L-Glutamate <=> ADP + Orthophosphate + THF-polyglutamate(n+1) (R04241, EC 6.3.2.17). Catalysed by dihydrofolate synthase / folylpolyglutamate synthase: folC.

Modules complete in this genome:
* PreQ1 biosynthesis, GTP => 7-Aminomethyl-7-deazaguanine (M00988)
